MapMan bin: Nucleotide metabolism > purines > catabolism > S-allantoin synthase (TTL)
Species: Cucumis sativus L.
Database: MapMan bin assignment (PLAZA 5.0)
Identifier: 6.1.5.6
Parent bin: Nucleotide metabolism > purines > catabolism

Genes assigned to this bin (1):
- CsaV3_3G010120
